Protoporphyrin-IX biosynthesis in Isobaculum melis

Class: Porphyrin-containing compound metabolism. Proteins placed by automatic annotation (unreviewed entries).

Sub-pathway: 5-aminolevulinate from L-glutamyl-tRNA(Glu)
Step 1 of 2: glutamyl-tRNA reductase (EC 1.2.1.70). Genes: hemA (SAMN04488559_12414, A0A1H9U9Z7)
  (S)-4-amino-5-oxopentanoate + tRNA(Glu) + NADP(+) = L-glutamyl-tRNA(Glu) + NADPH + H(+) [RHEA:12344]
Step 2 of 2: glutamate-1-semialdehyde 2,1-aminomutase (EC 5.4.3.8). Genes: hemL (SAMN04488559_11835, A0A1H9TYF1), hemL (SAMN04488559_12415, A0A1H9U939)
  (S)-4-amino-5-oxopentanoate = 5-aminolevulinate [RHEA:14265]
